Protoheme biosynthesis in Streptosporangium canum

Class: Porphyrin-containing compound metabolism. Proteins placed by automatic annotation (unreviewed entries).

Member: coproporphyrinogen III oxidase (coproporphyrin-forming) (EC 1.3.3.15). Genes: SAMN05216275_13571 (A0A1I4CEZ4)
  coproporphyrinogen III + 3 O2 = coproporphyrin III + 3 H2O2 [RHEA:43436]
Member: coproporphyrin ferrochelatase (EC 4.99.1.9). Genes: cpfC (SAMN05216275_13511, A0A1I4CAA6)
  Fe-coproporphyrin III + 2 H(+) = coproporphyrin III + Fe(2+) [RHEA:49572]
